Ascorbate and aldarate metabolism - Macaca thibetana thibetana (Pere David's macaque)
KEGG pathway mthb00053
Organism: Macaca thibetana thibetana (Pere David's macaque) (Eukaryotes > Animals > Mammals > Primates)
The steps and any description are KEGG's general ones. This genome's genes are matched to them by orthology.
Class: Metabolism > Carbohydrate metabolism

## Ascorbate biosynthesis, animals, glucose-1P => ascorbate (module M00129, partly present)
1. D-Glucose 1-phosphate => UDP-glucose. UTP + D-Glucose 1-phosphate <=> Diphosphate + UDP-glucose (R00289, EC 2.7.7.9). Catalysed by UTP--glucose-1-phosphate uridylyltransferase: UGP2 (126933601).
2. UDP-glucose => UDP-glucuronate. UDP-glucose + H2O + 2 NAD+ <=> UDP-glucuronate + 2 NADH + 2 H+ (R00286, EC 1.1.1.22). Catalysed by UDPglucose 6-dehydrogenase: UGDH (126954655).
3. UDP-glucuronate <=> beta-D-Glucuronoside. UDP-glucuronate + ROH <=> UDP + beta-D-Glucuronoside (R01383, EC 2.4.1.17). Catalysed by glucuronosyltransferase: 126932167, 126933130, 126933131, UGT2A1 (126955122), 126955126, 126955127, 126955129, UGT2B4 (126955130), UGT2A3 (126955131).
4. beta-D-Glucuronoside => D-Glucuronate. H2O + beta-D-Glucuronoside <=> D-Glucuronate + Alcohol (R01478, EC 3.2.1.31). Catalysed by beta-glucuronidase: GUSB (126950295); klotho: KL (126940174).
5. D-Glucuronate <=> L-Gulonate. L-Gulonate + NADP+ <=> D-Glucuronate + NADPH + H+ (R01481, EC 1.1.1.2). Catalysed by alcohol dehydrogenase (NADP+): AKR1A1 (126960362).
6. L-Gulonate <=> L-Gulono-1,4-lactone. L-Gulono-1,4-lactone + H2O <=> L-Gulonate (R02933, EC 3.1.1.17). Catalysed by gluconolactonase: RGN (126945611).
7. L-Gulono-1,4-lactone => Ascorbate. Reaction R03184 then R00647 or R10053. No gene is listed for this step.

## Further reactions
myo-Inositol => D-Glucuronate. myo-Inositol + Oxygen <=> D-Glucuronate + H2O (R01184, EC 1.13.99.1). Catalysed by inositol oxygenase: MIOX (126929438).
L-Galactose => L-Galactono-1,4-lactone. L-Galactose + NAD+ <=> L-Galactono-1,4-lactone + NADH + H+ (R07675, EC 1.1.1.122). Catalysed by D-threo-aldose 1-dehydrogenase: HSD17B14 (126943592).
UDP-glucuronate => D-Glucuronate. UDP-glucuronate + H2O <=> UDP + D-Glucuronate (R08615, EC 2.4.1.17). Catalysed by glucuronosyltransferase: 126932167, 126933130, 126933131, UGT2A1, 126955126, 126955127, 126955129, UGT2B4, UGT2A3.
D-Glucuronolactone <=> D-Glucarate. D-Glucuronolactone + NAD+ + 2 H2O <=> D-Glucarate + NADH + H+ (R02957, EC 1.2.1.3). Catalysed by aldehyde dehydrogenase (NAD+): ALDH2 (126931468), ALDH1B1 (126938049), ALDH3A2 (126939037); aldehyde dehydrogenase family 9 member A1: ALDH9A1 (126941794); aldehyde dehydrogenase family 7 member A1: 126935059, ALDH7A1 (126957101).
2,5-Dioxopentanoate <=> 2-Oxoglutarate. 2,5-Dioxopentanoate + NADP+ + H2O <=> 2-Oxoglutarate + NADPH + H+ (R00264, EC 1.2.1.3). Catalysed by aldehyde dehydrogenase (NAD+): ALDH2, ALDH1B1, ALDH3A2.
